MapMan bin: Coenzyme metabolism > iron-sulfur cluster assembly machinery > mitochondrial ISC system > assembly phase > redox-dependent regulator (BolA4)
Species: Cucumis sativus
Database: MapMan bin assignment (MapMan store resource 536)
Identifier: 7.11.2.1.8
Parent bin: Coenzyme metabolism > iron-sulfur cluster assembly machinery > mitochondrial ISC system > assembly phase

Genes assigned to this bin (1):
- csav3_5g005660
